EMBL GEMs Corynebacterium epidermidicanis DSM 45586: 4 hydroxyphenylacetate catabolism
Organism: Corynebacterium epidermidicanis DSM 45586
7 reactions and 4 genes.
The model file names no subsystems; reactions are grouped by the subsystem or pathway that their identifiers have in BiGG, VMH, KEGG or MetaCyc, so a group may be only a fragment of its pathway.

1. 4 hydroxyphenylacetate 3 monooxygenase nadh, EC 1.14.14.9
   H+ + Nicotinamide adenine dinucleotide - reduced + O2 + 4-Hydroxyphenylacetate -> H2O + Nicotinamide adenine dinucleotide + 3-4-Dihydroxyphenylacetate  (cytosol)

2. 3 4 dihydroxyphenylacetate 2 3 dioxygenase, EC 1.13.11.15
   O2 + 3-4-Dihydroxyphenylacetate -> H+ + 2-Hydroxy-5-carboxymethylmuconate-Semialdehyde  (cytosol)

3. 4 carboxy 2 hydroxymuconate 6 semialdehyde dehydrogenase, EC 1.2.1.60
   H2O + Nicotinamide adenine dinucleotide + 2-Hydroxy-5-carboxymethylmuconate-Semialdehyde -> 2 H+ + Nicotinamide adenine dinucleotide - reduced + 5-Carboxymethyl-2-hydroxymuconate  (cytosol)
   Genes: WP_047241086.1

4. 5 carboxymethyl 2 hydroxymuconate delta isomerase, EC 5.3.3.10
   5-Carboxymethyl-2-hydroxymuconate -> 5-Carboxy-2-oxohept-3-enedioate  (cytosol)

5. 5 carboxy 2 oxohept 3 enedioate decarboxylation
   H+ + 5-Carboxy-2-oxohept-3-enedioate -> CO2 + 2-Hydroxyhepta-2-4-dienedioate  (cytosol)
   Genes: WP_047241088.1

6. 2hh24dd hydratase
   H2O + 2-Hydroxyhepta-2-4-dienedioate -> 4-Hydroxy-2-ketopimelate  (cytosol)
   Genes: WP_047241084.1

7. 4h2kpi Lyase, EC 4.1.2.52
   4-Hydroxy-2-ketopimelate -> Pyruvate + Succinic semialdehyde  (cytosol)
   Genes: WP_047241083.1

Genes: WP_047241084.1, WP_047241083.1, WP_047241086.1, WP_047241088.1